(R)-mevalonate degradation in Flavobacterium microcysteis

Class: Metabolic intermediate metabolism. Proteins placed by automatic annotation (unreviewed entries).

Sub-pathway: (S)-3-hydroxy-3-methylglutaryl-CoA from (R)-mevalonate
Step 1 of 1: hydroxymethylglutaryl-CoA reductase (EC 1.1.1.88). Genes: FJA49_09535 (A0A501Q5Y3)
  (R)-mevalonate + 2 NAD(+) + CoA = (3S)-3-hydroxy-3-methylglutaryl-CoA + 2 NADH + 2 H(+) [RHEA:14833]
